Lipopolysaccharide biosynthesis - Fuerstiella marisgermanici
KEGG pathway fmr00540
Organism: Fuerstiella marisgermanici (Prokaryotes > Bacteria > Planctomycetota > Fuerstiella)
Derived from the reference map by orthology, which does not show that the pathway is active here.
Class: Metabolism > Glycan biosynthesis and metabolism

## KDO2-lipid A biosynthesis, Raetz pathway, LpxL-LpxM type (module M00060, partly present)
1. UDP-N-acetyl-alpha-D-glucosamine => UDP-3-O-(3-hydroxytetradecanoyl)-N-acetylglucosamine. (3R)-3-Hydroxytetradecanoyl-[acyl-carrier protein] + UDP-N-acetyl-alpha-D-glucosamine <=> Acyl-carrier protein + UDP-3-O-(3-hydroxytetradecanoyl)-N-acetylglucosamine (R04567, EC 2.3.1.129). Catalysed by UDP-N-acetylglucosamine acyltransferase: lpxA (Fuma_02100).
2. UDP-3-O-(3-hydroxytetradecanoyl)-N-acetylglucosamine => UDP-3-O-(3-hydroxytetradecanoyl)-D-glucosamine. UDP-3-O-(3-hydroxytetradecanoyl)-N-acetylglucosamine + H2O <=> UDP-3-O-(3-hydroxytetradecanoyl)-D-glucosamine + Acetate (R04587, EC 3.5.1.108). Catalysed by UDP-3-O-[3-hydroxymyristoyl] N-acetylglucosamine deacetylase: lpxC (Fuma_02099).
3. UDP-3-O-(3-hydroxytetradecanoyl)-D-glucosamine => UDP-2,3-bis(3-hydroxytetradecanoyl)glucosamine. UDP-3-O-(3-hydroxytetradecanoyl)-D-glucosamine + (3R)-3-Hydroxytetradecanoyl-[acyl-carrier protein] <=> UDP-2,3-bis(3-hydroxytetradecanoyl)glucosamine + Acyl-carrier protein (R04550, EC 2.3.1.191). Catalysed by UDP-3-O-[3-hydroxymyristoyl] glucosamine N-acyltransferase: lpxD (Fuma_01464).
4. UDP-2,3-bis(3-hydroxytetradecanoyl)glucosamine => Lipid X. UDP-2,3-bis(3-hydroxytetradecanoyl)glucosamine + H2O <=> UMP + Lipid X (R04549, EC 3.6.1.54). Catalysed by UDP-2,3-diacylglucosamine hydrolase: Fuma_01463.
5. UDP-2,3-bis(3-hydroxytetradecanoyl)glucosamine + Lipid X => Lipid A disaccharide. UDP-2,3-bis(3-hydroxytetradecanoyl)glucosamine + Lipid X <=> UDP + Lipid A disaccharide (R04606, EC 2.4.1.182). Catalysed by lipid-A-disaccharide synthase: lpxB (Fuma_02175).
6. Lipid A disaccharide => 2,3,2'3'-Tetrakis(3-hydroxytetradecanoyl)-D-glucosaminyl-1,6-beta-D-glucosamine 1,4'-bisphosphate. ATP + Lipid A disaccharide <=> ADP + 2,3,2'3'-Tetrakis(3-hydroxytetradecanoyl)-D-glucosaminyl-1,6-beta-D-glucosamine 1,4'-bisphosphate (R04657, EC 2.7.1.130). Catalysed by tetraacyldisaccharide 4'-kinase: lpxK (Fuma_04625).
7. 2,3,2'3'-Tetrakis(3-hydroxytetradecanoyl)-D-glucosaminyl-1,6-beta-D-glucosamine 1,4'-bisphosphate => 3-Deoxy-D-manno-octulosonyl-lipid IV(A). 2,3,2'3'-Tetrakis(3-hydroxytetradecanoyl)-D-glucosaminyl-1,6-beta-D-glucosamine 1,4'-bisphosphate + CMP-3-deoxy-D-manno-octulosonate <=> 3-Deoxy-D-manno-octulosonyl-lipid IV(A) + CMP (R04658, EC 2.4.99.12). Catalysed by 3-deoxy-D-manno-octulosonic-acid transferase: waaA (Fuma_01962).
8. 3-Deoxy-D-manno-octulosonyl-lipid IV(A) => KDO2-lipid IVA. 3-Deoxy-D-manno-octulosonyl-lipid IV(A) + CMP-3-deoxy-D-manno-octulosonate <=> KDO2-lipid IVA + CMP (R05074, EC 2.4.99.13). Catalysed by 3-deoxy-D-manno-octulosonic-acid transferase: waaA.
9. KDO2-lipid IVA => Lauroyl-KDO2-lipid IV(A). Dodecanoyl-[acyl-carrier protein] + KDO2-lipid IVA <=> Lauroyl-KDO2-lipid IV(A) + Acyl-carrier protein (R05146, EC 2.3.1.241). Catalysed by Kdo2-lipid IVA lauroyltransferase/acyltransferase: htrB (Fuma_02089).
10. Lauroyl-KDO2-lipid IV(A) => KDO2-lipid A. Reaction R05075. No gene is listed for this step.

## Further reactions
- D-Arabinose 5-phosphate => 3-Deoxy-D-manno-octulosonate 8-phosphate. 3-Deoxy-D-manno-octulosonate 8-phosphate + Orthophosphate <=> Phosphoenolpyruvate + D-Arabinose 5-phosphate + H2O (R03254, EC 2.5.1.55). Catalysed by 2-dehydro-3-deoxyphosphooctonate aldolase (KDO 8-P synthase): kdsA (Fuma_01569).
- 3-Deoxy-D-manno-octulosonate => CMP-3-deoxy-D-manno-octulosonate. CTP + 3-Deoxy-D-manno-octulosonate <=> Diphosphate + CMP-3-deoxy-D-manno-octulosonate (R03351, EC 2.7.7.38). Catalysed by 3-deoxy-manno-octulosonate cytidylyltransferase (CMP-KDO synthetase): kdsB (Fuma_01798).
- Octadecanoyl-[acyl-carrier protein] + H. pylori KDO2-lipid IVA <=> Stearoyl-KDO2-lipid IVA + Acyl-carrier protein (R12193, EC 2.3.1.-). Catalysed by Kdo2-lipid IVA lauroyltransferase/acyltransferase: htrB.
- D-Arabinose 5-phosphate <=> D-Ribulose 5-phosphate (R01530, EC 5.3.1.13). Catalysed by arabinose-5-phosphate isomerase: kdsD (Fuma_02738).
- 3-Deoxy-D-manno-octulosonyl-lipid IV(A) + CMP-3-deoxy-D-manno-octulosonate <=> Di[3-deoxy-D-manno-octulosonyl]-lipid IV(A) + CMP (R06285, EC 2.4.99.13). Catalysed by 3-deoxy-D-manno-octulosonic-acid transferase: waaA.
